A KEGG organism pathway
Organism: Clavibacter capsici (Prokaryotes > Bacteria > Actinomycetota > Clavibacter)
Projected from a reference pathway through KEGG orthologs, so not all of it need apply to this organism.

Reactions
- Chloroacetic acid => Glycolate. Chloroacetic acid + H2O <=> Glycolate + Hydrochloric acid (R05287, EC 3.8.1.2). Catalysed by 2-haloacid dehalogenase: AES38_10405.
- trans-3-Chloro-2-propene-1-ol => trans-3-Chloroallyl aldehyde. trans-3-Chloro-2-propene-1-ol + NAD+ <=> trans-3-Chloroallyl aldehyde + NADH + H+ (R05233, EC 1.1.1.1). Catalysed by alcohol dehydrogenase, propanol-preferring: AES38_05890, AES38_10380.
- cis-3-Chloro-2-propene-1-ol => cis-3-Chloroallyl aldehyde. cis-3-Chloro-2-propene-1-ol + NAD+ <=> cis-3-Chloroallyl aldehyde + NADH + H+ (R05234, EC 1.1.1.1). Catalysed by alcohol dehydrogenase, propanol-preferring: AES38_05890, AES38_10380.

The pathway described above: Chloroalkane and chloroalkene degradation - Clavibacter capsici
KEGG pathway ccap00625
Class: Metabolism > Xenobiotics biodegradation and metabolism
